Lipoprotein biosynthesis (N-acyl transfer) in Chthoniobacter flavus Ellin428

Class: Protein modification. Proteins placed by automatic annotation (unreviewed entries).

Member: apolipoprotein N-acyltransferase (EC 2.3.1.269). Genes: lnt (CfE428DRAFT_1881, B4CYZ3), lnt (CfE428DRAFT_5460, B4D970)
  N-terminal S-1,2-diacyl-sn-glyceryl-L-cysteinyl-[lipoprotein] + a glycerophospholipid = N-acyl-S-1,2-diacyl-sn-glyceryl-L-cysteinyl-[lipoprotein] + a 2-acyl-sn-glycero-3-phospholipid + H(+) [RHEA:48228]
